Cell cycle organisation > DNA replication > preinitiation > origin recognition complex > component ORC2
Allium sativum, MapMan bin assignment (PLAZA 5.0)

Identifier: 13.2.1.1.2
Parent bin: Cell cycle organisation > DNA replication > preinitiation > origin recognition complex

Genes assigned to this bin (1):
- Asa2G00601
